MapMan bin: Coenzyme metabolism > chlorophyll metabolism > chlorophyll biosynthesis > chlorophyll synthase (CHLG)
Species: Phyllostachys edulis
Database: MapMan bin assignment (PLAZA 5.0)
Identifier: 7.13.1.5
Parent bin: Coenzyme metabolism > chlorophyll metabolism > chlorophyll biosynthesis

Genes assigned to this bin (1):
- PH02Gene40974
